Pathway: Cobalamin transport and metabolism - Panthera uncia (snow leopard)
KEGG pathway puc04980
Organism: Panthera uncia (snow leopard) (Eukaryotes > Animals > Mammals > Carnivora)
Derived from the reference map by orthology, which does not show that the pathway is active here.
Class: Organismal Systems > Digestive system

## Interactions and regulation (reference wiring, genes placed by orthology)
  Key: -> activation, -| inhibition, => induced expression, =| repressed expression, --- binding, -+- dissociation, ..> indirect effect, -/- lost interaction, ... state change.
  TCN1 --- Cyanocobalamin/Methylcobalamin/Cobamide coenzyme
  HCFC1 => MMACHC
  MMAB -> Cob(II)alamin (binding/association)
  Cobamide coenzyme -> MMUT
  Cobamide coenzyme --- MMAA
  MMAA --- MMUT
  CBLIF --- Cyanocobalamin/Methylcobalamin/Cobamide coenzyme
  TCN2 --- Cyanocobalamin/Methylcobalamin/Cobamide coenzyme
  TCN2 --- CD320
  CD320 --- TCN2
  TCN2 -+- Cyanocobalamin/Methylcobalamin/Cobamide coenzyme
  Hydroxocobalamin/Cyanocobalamin/Methylcobalamin -> MMACHC (binding/association)
  Cob(II)alamin --- MMADHC
  Cob(II)alamin -> MMADHC (binding/association)
  MMADHC ... Cob(II)alamin
  [Methionine synthase]-cob(II)alamin -> MTRR (binding/association)

## Genes
  MTR (125933230): methionine synthase isoform X1 [K00548; EC 2.1.1.13]
  MTRR (125934724): methionine synthase reductase [K00597; EC 1.16.1.8]
  MMAB (125914048): corrinoid adenosyltransferase MMAB isoform X1 [K00798; EC 2.5.1.17]
  MMUT (125938544): methylmalonyl-CoA mutase, mitochondrial isoform X1 [K01847; EC 5.4.99.2]
  ABCD4 (125909354): lysosomal cobalamin transporter ABCD4 isoform X1 [K05678; EC 7.6.2.8]
  CD320 (125928954): CD320 antigen [K06734]
  MMAA (125923135): GTPase [K07588; EC 3.6.5.-]
  PRDX1 (125913511): peroxiredoxin-1 [K13279; EC 1.11.1.24]
  CBLIF (125933130): gastric intrinsic factor [K14615]
  125917037: lysosomal cobalamin transport escort protein LMBD1 [K14617]
  125917768: lysosomal cobalamin transport escort protein LMBD1 [K14617]
  MMACHC (125913503): cyanocobalamin reductase / alkylcobalamin dealkylase [K14618; EC 1.16.1.6, 2.5.1.151]
  TCN2 (125913956): transcobalamin-2 [K14619]
  HCFC1 (125932078): host cell factor 1 isoform X1 [K14966]
  THAP11 (125916564): THAP domain-containing protein 11 [K23211]
  TCN1 (125933119): transcobalamin-1 [K25741]
  MMADHC (125911636): cobalamin trafficking protein CblD [K26006]
